Organism: Trochodendron aralioides
Source: MapMan bin assignment (PLAZA 5.0)

Genes assigned to this bin (1):
- TAR362G0671

MapMan bin: Cytoskeleton organisation > microfilament network > actin polymerisation > Arp2/3 actin polymerization initiation complex > component ArpC4
Identifier: 20.2.2.1.6
Parent bin: Cytoskeleton organisation > microfilament network > actin polymerisation > Arp2/3 actin polymerization initiation complex
